Organism: Triticum dicoccoides
Source: MapMan bin assignment (PLAZA 5.0)

Complex (8):
LOC119287645, LOC119291778, LOC119328680, LOC119336561, LOC119337685, TRIDC6AG039220, TRIDC6BG046070, TRIDC7AG030200

E3 ubiquitin ligase (2):
- LOC119270139 (E3 ubiquitin-protein ligase HAKAI homolog)
- LOC119334190 (E3 ubiquitin-protein ligase HAKAI homolog)

MapMan bin: RNA processing > RNA modification > mRNA methylation > adenosine N6-methylation
Identifier: 16.5.8.1
Parent bin: RNA processing > RNA modification > mRNA methylation
Child terms with annotated genes: RNA processing > RNA modification > mRNA methylation > adenosine N6-methylation > adenosine N6-methyltransferase complex (8); RNA processing > RNA modification > mRNA methylation > adenosine N6-methylation > E3 ubiquitin ligase (HAKAI) (2)
